Cyanoamino acid metabolism - Thiomonas intermedia
KEGG pathway tin00460
Organism: Thiomonas intermedia (Prokaryotes > Bacteria > Betaproteobacteria > Thiomonas)
Derived from the reference map by orthology, which does not show that the pathway is active here.
Class: Metabolism > Metabolism of other amino acids

[Reactions]
  L-Asparagine => L-Aspartate. L-Asparagine + H2O <=> L-Aspartate + Ammonia (R00485, EC 3.5.1.1). Catalysed by L-asparaginase: Tint_1244.
  Glycine <=> L-Serine. 5,10-Methylenetetrahydrofolate + Glycine + H2O <=> Tetrahydrofolate + L-Serine (R00945, EC 2.1.2.1). Catalysed by glycine hydroxymethyltransferase: Tint_0723.
